L-methionine biosynthesis via salvage pathway in Bimuria novae-zelandiae CBS 107.79

Class: Amino-acid biosynthesis. Proteins placed by automatic annotation (unreviewed entries).

Sub-pathway: L-methionine from S-methyl-5-thio-alpha-D-ribose 1-phosphate
Step 1 of 6: S-methyl-5-thioribose-1-phosphate isomerase (EC 5.3.1.23). Genes: MRI1 (BU23DRAFT_590662, A0A6A5V354)
  5-(methylsulfanyl)-alpha-D-ribose 1-phosphate = 5-(methylsulfanyl)-D-ribulose 1-phosphate [RHEA:19989]
Step 2 of 6: methylthioribulose 1-phosphate dehydratase (EC 4.2.1.109). Genes: MDE1 (BU23DRAFT_232693, A0A6A5V1N2)
  5-(methylsulfanyl)-D-ribulose 1-phosphate = 5-methylsulfanyl-2,3-dioxopentyl phosphate + H2O [RHEA:15549]
Step 5 of 6: acireductone dioxygenase (Ni(2+)-requiring) (EC 1.13.11.53); acireductone dioxygenase (Fe(2+)-requiring) (EC 1.13.11.54). Genes: ADI1 (BU23DRAFT_470059, A0A6A5V4M6)
  1,2-dihydroxy-5-(methylsulfanyl)pent-1-en-3-one + O2 = 3-(methylsulfanyl)propanoate + CO + formate + 2 H(+) [RHEA:14161]
  1,2-dihydroxy-5-(methylsulfanyl)pent-1-en-3-one + O2 = 4-methylsulfanyl-2-oxobutanoate + formate + 2 H(+) [RHEA:24504]
